Organism: Boechera stricta
Source: BstrictaCyc enzyme list, placed on PMN pathways by enzyme name (computationally predicted pathway/genome database)

Reactions in order:
1. violaxanthin => trans-neoxanthin (EC 5.3.99.9)
   enzyme: neoxanthin synthase, encoded by Bostr.26959s0200
2. trans-neoxanthin => 9'-cis-neoxanthin (EC 5.2.1)
   no enzyme is linked to this step in the database

Genes (1): Bostr.26959s0200

Pathway name: neoxanthin biosynthesis

Identifier: PWY-6809
Pathway class: C40 Carotenoid Biosynthesis
Linked pathways: violaxanthin -> violaxanthin, antheraxanthin and zeaxanthin interconversion
Expected taxonomic range: Viridiplantae
References: PMID 11029576, 11094161

Summary (from the reference record of this pathway):
Neoxanthin is an allenic xanthophyll recognized as the last product of carotenoid synthesis in green plants [PMID 11029576]. Neoxanthin is believed to play two key roles: i) it is a part of the light-harvesting complex (LHC) ii) it is a precursor to the plant growth hormone abscisic acid (ABA) [PMID 11094161]. Loss of neoxanthin in parasitic plants like Cuscuta, and its impact on LHC, is under investigations [PMID 14610095]. Neoxanthin synthase catalyzes the conversion of the di-epoxidated precursor violaxanthin into trans-neoxanthin. The enzyme has been isolated from Solanum tuberosum (potato) and Solanum lycopersicum (tomato)" [PMID 11029576].
